Cyanoamino acid metabolism - Leishmania panamensis
KEGG pathway lpan00460
Organism: Leishmania panamensis (Eukaryotes > Protists > Euglenozoa > Kinetoplasts)
The steps and any description are KEGG's general ones. This genome's genes are matched to them by orthology.
Only part of this genome's gene assignments is listed here.
Class: Metabolism > Metabolism of other amino acids

Reactions:
L-Aspartate => L-Asparagine. ATP + L-Aspartate + Ammonia <=> AMP + Diphosphate + L-Asparagine (R00483, EC 6.3.1.1). Catalysed by aspartate--ammonia ligase: LPMP_260810.
L-Asparagine => L-Aspartate. L-Asparagine + H2O <=> L-Aspartate + Ammonia (R00485, EC 3.5.1.1). Catalysed by L-asparaginase: LPMP_354540.
Glycine <=> L-Serine. 5,10-Methylenetetrahydrofolate + Glycine + H2O <=> Tetrahydrofolate + L-Serine (R00945, EC 2.1.2.1). Catalysed by glycine hydroxymethyltransferase: SHMT-S (LPMP_141300), SHMT-L (LPMP_282500).
